A KEGG organism pathway
Organism: Cryptococcus bacillisporus (Eukaryotes > Fungi > Basidiomycetes > Tremellomycetes)
Derived from the reference map by orthology, which does not show that the pathway is active here.

[Reaction sequence 1]
(1) alpha-D-Galactose => alpha-D-Galactose 1-phosphate. ATP + alpha-D-Galactose <=> ADP + alpha-D-Galactose 1-phosphate (R01092, EC 2.7.1.6). Catalysed by galactokinase: I312_101488 (91981536).
(2) alpha-D-Galactose 1-phosphate <=> UDP-alpha-D-galactose. UDP-glucose + alpha-D-Galactose 1-phosphate <=> D-Glucose 1-phosphate + UDP-alpha-D-galactose (R00955, EC 2.7.7.12). Catalysed by UDPglucose--hexose-1-phosphate uridylyltransferase: I312_101417 (91981465).

[Reaction sequence 2]
(1) UDP-glucose <=> UDP-alpha-D-galactose (R00291, EC 5.1.3.2). Catalysed by UDP-glucose 4-epimerase: I312_101021 (91981069).
(2) UDP-alpha-D-galactose <=> UDP-alpha-D-galactofuranose (R00505, EC 5.4.99.9). Catalysed by UDP-galactopyranose mutase: I312_104697 (91984742).

[Further reactions]
* D-Galactonate => 2-Dehydro-3-deoxy-D-galactonate. D-Galactonate <=> 2-Dehydro-3-deoxy-D-galactonate + H2O (R03033, EC 4.2.1.6). Catalysed by galactonate dehydratase: I312_103309 (91983354).
* D-Tagatose 6-phosphate <=> D-Tagatose 1,6-bisphosphate. D-Tagatose 6-phosphate + ATP <=> D-Tagatose 1,6-bisphosphate + ADP (R03236, EC 2.7.1.11). Catalysed by 6-phosphofructokinase 1: I312_100109 (91980157).
* D-Tagatose 6-phosphate <=> D-Tagatose 1,6-bisphosphate. CTP + D-Tagatose 6-phosphate <=> CDP + D-Tagatose 1,6-bisphosphate (R03237, EC 2.7.1.11). Catalysed by 6-phosphofructokinase 1: I312_100109.
* D-Tagatose 6-phosphate <=> D-Tagatose 1,6-bisphosphate. UTP + D-Tagatose 6-phosphate <=> UDP + D-Tagatose 1,6-bisphosphate (R03238, EC 2.7.1.11). Catalysed by 6-phosphofructokinase 1: I312_100109.
* D-Tagatose 6-phosphate <=> D-Tagatose 1,6-bisphosphate. ITP + D-Tagatose 6-phosphate <=> IDP + D-Tagatose 1,6-bisphosphate (R03239, EC 2.7.1.11). Catalysed by 6-phosphofructokinase 1: I312_100109.
* alpha-D-Glucose <=> alpha-D-Glucose 6-phosphate. ATP + alpha-D-Glucose <=> ADP + alpha-D-Glucose 6-phosphate (R01786, EC 2.7.1.1). Catalysed by hexokinase: I312_102799 (91982845), I312_105678 (91985723).
* Sucrose => D-Glucose + D-Fructose. Sucrose + H2O <=> D-Fructose + D-Glucose (R00801, EC 3.2.1.20, 3.2.1.26). Catalysed by alpha-glucosidase: I312_103736 (91983781), I312_105667 (91985712); beta-fructofuranosidase: I312_105537 (91985582), I312_106121 (91986164).
* Raffinose => Melibiose. Raffinose + H2O <=> Melibiose + D-Fructose (R02410, EC 3.2.1.26). Catalysed by beta-fructofuranosidase: I312_105537, I312_106121.
* Stachyose => D-Gal alpha 1->6D-Gal alpha 1->6D-Glucose. Stachyose + H2O <=> D-Gal alpha 1->6D-Gal alpha 1->6D-Glucose + D-Fructose (R03635, EC 3.2.1.26). Catalysed by beta-fructofuranosidase: I312_105537, I312_106121.
* D-Glucose 1-phosphate <=> UDP-glucose. UTP + D-Glucose 1-phosphate <=> Diphosphate + UDP-glucose (R00289, EC 2.7.7.9). Catalysed by UTP--glucose-1-phosphate uridylyltransferase: I312_102054 (91982102).
* D-Glucose 1-phosphate <=> alpha-D-Glucose 6-phosphate (R00959, EC 5.4.2.2). Catalysed by phosphoglucomutase: I312_106590 (91986633).

This pathway is Galactose metabolism - Cryptococcus bacillisporus.
KEGG pathway cbas00052
Class: Metabolism > Carbohydrate metabolism

[Modules complete in this genome]
* UDP-Gal biosynthesis, Gal => UDP-Gal (M00554)
* UDP-Galf biosynthesis, UDP-Glc => UDP-Galf (M01004)
